# Amino acid metabolism > glutamate group amino acid biosynthesis > glutamate-derived amino acids

Organism: Manihot esculenta
Source: MapMan bin assignment (MapMan store resource 540)

Amino acid metabolism > glutamate group amino acid biosynthesis > glutamate-derived amino acids > ornithine (9):
LOC110626353 LOC110624884 LOC110628425 LOC110619758 LOC110600808 LOC110622040 LOC110618231 LOC110630209 LOC110605279

Amino acid metabolism > glutamate group amino acid biosynthesis > glutamate-derived amino acids > arginine (6):
- LOC110605282 (mitochondrial arginine transporter BAC1)
- LOC110605871 (argininosuccinate lyase, chloroplastic)
- LOC110611853 (argininosuccinate synthase, chloroplastic)
- LOC110614098 (carbamoyl-phosphate synthase large chain, chloroplastic)
- LOC110614967 (ornithine carbamoyltransferase, chloroplastic)
- LOC110630206 (carbamoyl-phosphate synthase small chain, chloroplastic)

Amino acid metabolism > glutamate group amino acid biosynthesis > glutamate-derived amino acids > gamma-aminobutyrate (GABA) (10):
LOC110600044, LOC110604540, LOC110609211, LOC110611263, LOC110612779, LOC110617772, LOC110625152, LOC110627276, LOC110627790, manes.s080700

Amino acid metabolism > glutamate group amino acid biosynthesis > glutamate-derived amino acids > proline (8):
LOC110602215, LOC110624966, manes.09g008100, LOC110625066, LOC110605244, manes.09g008000, LOC110619320, LOC110619253

Identifier: 4.1.1
Parent bin: Amino acid metabolism > glutamate group amino acid biosynthesis
Child terms with annotated genes: Amino acid metabolism > glutamate group amino acid biosynthesis > glutamate-derived amino acids > ornithine (9); Amino acid metabolism > glutamate group amino acid biosynthesis > glutamate-derived amino acids > arginine (6); Amino acid metabolism > glutamate group amino acid biosynthesis > glutamate-derived amino acids > gamma-aminobutyrate (GABA) (10); Amino acid metabolism > glutamate group amino acid biosynthesis > glutamate-derived amino acids > proline (8)
